DTTP biosynthesis in Labilibaculum filiforme

Class: Pyrimidine metabolism. Proteins placed by automatic annotation (unreviewed entries).

Member: thymidylate synthase (EC 2.1.1.45). Genes: thyA (BZG02_02450, A0A2N3I6K2)
  dUMP + (6R)-5,10-methylene-5,6,7,8-tetrahydrofolate = 7,8-dihydrofolate + dTMP [RHEA:12104]
